Clusters of the STRING functional association network
Organism: Ovis aries

Mixed, incl. FAM178 family, and SUMO polymer binding: W5NUF7_SHEEP, LOC101106784, LOC101107296, W5PM04_SHEEP, SLF2, SIMC1, W5Q602_SHEEP
Mostly uncharacterized, incl. Anillin homology domain, and Reeler domain: TDRD10, RTKN2, ZNF527, C6H4orf50, OR51G1, OR51I1, W5PDI3_SHEEP, REELD1, W5PLM0_SHEEP, C3orf49, ZSCAN31
Enteroendocrine cell differentiation, and Microtubule binding: C6H4orf50, OR51I1, W5PDI3_SHEEP, W5PLM0_SHEEP, C3orf49
Mixed, incl. 4F5 protein related disordered region, and CTAG/Pcc1 family: W5NQH7_SHEEP, W5NTB2_SHEEP, W5NYK6_SHEEP, W5P1B3_SHEEP, W5P1E3_SHEEP, CDV3, C8orf88, SERF2, SERINC4, W5PTP2_SHEEP, DAP, W5Q0E5_SHEEP, LRRC75A, MIIP, PDAP1, C1orf122, TMEM54
Mixed, incl. 4F5 protein related disordered region, and Beta-casein-like: W5NYK6_SHEEP, CDV3, C8orf88, SERF2, SERINC4, DAP, W5Q0E5_SHEEP, LRRC75A, PDAP1, C1orf122, TMEM54
Mixed, incl. 4F5 protein related disordered region, and Beta-casein-like: SERF2, SERINC4, W5Q0E5_SHEEP, LRRC75A, C1orf122, TMEM54
Mixed, incl. Death-associated protein, and 4F5 protein related disordered region: W5NYK6_SHEEP, CDV3, C8orf88, DAP, PDAP1
Mostly uncharacterized, incl. Family 104, and Protein FAM240: TCEAL8, SMIM28, TEX45, EDDM13, STPG4, C1orf232, ERICH1, C9H8orf89, C14H19orf33, UMAD1, C17orf107, C19orf67, W5PB97_SHEEP, W5PCH5_SHEEP, FAM240A, FAM240B, C7orf25, PROX1, MDFIC2, C11orf97, FCRLB, SHD, BTBD18, W5PNK2_SHEEP, THEMIS, ALKAL1, FAM104A, SLC35G6, C19orf81, W5PXQ1_SHEEP, C1orf52, C8orf74, W5Q2Y0_SHEEP, TMDD1, CXorf58, W5Q832_SHEEP, RNF224, BAHCC1, W5QBD6_SHEEP, W5QBS8_SHEEP, W5QBX1_SHEEP, W5QBX3_SHEEP, W5QC15_SHEEP, XK, TEX49, W5QG35_SHEEP, W5QGU3_SHEEP, FAM131A, DNAAF2, C14orf39
Mostly uncharacterized, incl. Protein FAM240, and Sperm axoneme assembly: SMIM28, EDDM13, STPG4, C1orf232, C9H8orf89, C19orf67, W5PB97_SHEEP, W5PCH5_SHEEP, FAM240A, FAM240B, C7orf25, PROX1, MDFIC2, C11orf97, SHD, BTBD18, THEMIS, ALKAL1, SLC35G6, C19orf81, W5PXQ1_SHEEP, C8orf74, TMDD1, CXorf58, BAHCC1, W5QBS8_SHEEP, W5QBX1_SHEEP, W5QBX3_SHEEP, W5QC15_SHEEP, XK, TEX49, W5QG35_SHEEP, W5QGU3_SHEEP, FAM131A, C14orf39
Mixed, incl. Protein FAM240, and Sperm axoneme assembly: SMIM28, EDDM13, STPG4, C1orf232, C9H8orf89, W5PB97_SHEEP, FAM240A, FAM240B, PROX1, MDFIC2, C11orf97, THEMIS, C8orf74, TMDD1, BAHCC1, W5QBS8_SHEEP, W5QBX1_SHEEP, W5QBX3_SHEEP, W5QC15_SHEEP, TEX49, W5QG35_SHEEP, W5QGU3_SHEEP, C14orf39
Mixed, incl. Protein FAM240, and Sperm axoneme assembly: SMIM28, EDDM13, C1orf232, C9H8orf89, FAM240A, FAM240B, PROX1, THEMIS, TMDD1, BAHCC1, W5QBS8_SHEEP, W5QBX1_SHEEP, W5QBX3_SHEEP, W5QC15_SHEEP, W5QGU3_SHEEP, C14orf39
Protein FAM240, and Meiotic DNA double-strand break processing involved in reciprocal meiotic recombination: C1orf232, C9H8orf89, FAM240A, FAM240B, C14orf39
Mixed, incl. Protein THEMIS, and Homeo-prospero domain: PROX1, THEMIS, BAHCC1, W5QBS8_SHEEP, W5QBX1_SHEEP, W5QBX3_SHEEP, W5QC15_SHEEP
Mixed, incl. Protein STPG4, and MyoD family inhibitor: STPG4, W5PB97_SHEEP, MDFIC2, C11orf97, C8orf74, TEX49, W5QG35_SHEEP
Mostly uncharacterized, incl. HIN-200 family, and Proline-rich protein 29-like: C19orf67, W5PCH5_SHEEP, C7orf25, SHD, BTBD18, ALKAL1, SLC35G6, C19orf81, W5PXQ1_SHEEP, CXorf58, XK, FAM131A
Mixed, incl. Protein FAM131, and Protein tyrosine kinase activator activity: C19orf67, SHD, BTBD18, ALKAL1, FAM131A
Mixed, incl. Family 104, and Immortalisation up-regulated protein: TCEAL8, TEX45, ERICH1, C14H19orf33, UMAD1, C17orf107, FCRLB, W5PNK2_SHEEP, FAM104A, C1orf52, W5Q2Y0_SHEEP, W5Q832_SHEEP, RNF224, W5QBD6_SHEEP, DNAAF2
Mixed, incl. Immortalisation up-regulated protein, and Calcium/calmodulin-dependent protein kinase II inhibitor: TEX45, ERICH1, C14H19orf33, UMAD1, C17orf107, FCRLB, W5PNK2_SHEEP, W5Q2Y0_SHEEP, RNF224, W5QBD6_SHEEP
Mixed, incl. Calcium/calmodulin-dependent protein kinase II inhibitor, and Immunoglobulin like: TEX45, C17orf107, FCRLB, W5PNK2_SHEEP, W5QBD6_SHEEP
Family 104, and PIH1, N-terminal: TCEAL8, FAM104A, C1orf52, W5Q832_SHEEP, DNAAF2
Mixed, incl. Vomeronasal organ pheromone receptor family, V1R, and Keratin, high-sulphur matrix protein: W5NPF5_SHEEP, W5NPH3_SHEEP, W5NT53_SHEEP, FAM243A, LOC101112095, C8orf48, SRRM5, W5PP51_SHEEP, OR10V1, GFY, W5PU70_SHEEP, W5Q0E0_SHEEP, LOC101104852, W5QF55_SHEEP, LOC101106874, LOC101106357, W5QF67_SHEEP, W5QFA4_SHEEP
Vomeronasal organ pheromone receptor family, V1R, and Keratin, high-sulphur matrix protein: W5NPH3_SHEEP, W5NT53_SHEEP, LOC101112095, SRRM5, W5PP51_SHEEP, GFY, W5PU70_SHEEP, W5QF55_SHEEP, LOC101106874, LOC101106357, W5QF67_SHEEP, W5QFA4_SHEEP
Vomeronasal organ pheromone receptor family, V1R: W5NPH3_SHEEP, W5QF55_SHEEP, LOC101106874, LOC101106357, W5QFA4_SHEEP
Pheromone receptor activity, and Odorant binding: W5NPF5_SHEEP, FAM243A, C8orf48, OR10V1, W5Q0E0_SHEEP, LOC101104852
Mixed, incl. FAM229 protein, and XK-related protein: ARMH1, ARMH2, W5PH01_SHEEP, C14H19orf73, ZMYND12, C2orf68, FAM229A
Mixed, incl. NAP-like superfamily, and Acidic leucine-rich nuclear phosphoprotein 32: W5NPF6_SHEEP, W5NRE2_SHEEP, W5NV59_SHEEP, NAP1L4, W5NXV4_SHEEP, TSPYL6, SUCNR1, W5P1P4_SHEEP, W5P1Q1_SHEEP, W5P1W7_SHEEP, W5P2I7_SHEEP, W5P390_SHEEP, W5P602_SHEEP, MCPH1, W5P9H7_SHEEP, W5P9P7_SHEEP, W5PAK2_SHEEP, ANP32B, W5PHU0_SHEEP, SET, W5PND1_SHEEP, SCYL3, GORAB, W5PUT9_SHEEP, W5PW68_SHEEP, PCDH18, FAM222A, SCYL1, W5Q037_SHEEP, W5Q368_SHEEP, LOC101119456, NPM3, W5Q6C7_SHEEP, W5Q6D1_SHEEP, LOC101113241-2, ANP32A, W5QCK7_SHEEP, W5QDG2_SHEEP, W5QDK1_SHEEP, NCL, ANP32E, LOC101113241, W5QJ94_SHEEP
HuR (ELAVL1) binds and stabilizes mRNA, and Nucleoplasmin family: W5NPF6_SHEEP, W5NRE2_SHEEP, W5NV59_SHEEP, W5NXV4_SHEEP, TSPYL6, W5P1P4_SHEEP, W5P1Q1_SHEEP, W5P1W7_SHEEP, W5P2I7_SHEEP, W5P390_SHEEP, W5P602_SHEEP, MCPH1, W5P9H7_SHEEP, W5P9P7_SHEEP, W5PAK2_SHEEP, ANP32B, W5PHU0_SHEEP, SET, W5PND1_SHEEP, W5PUT9_SHEEP, W5PW68_SHEEP, W5Q037_SHEEP, W5Q368_SHEEP, LOC101119456, NPM3, W5Q6C7_SHEEP, W5Q6D1_SHEEP, LOC101113241-2, ANP32A, W5QCK7_SHEEP, W5QDG2_SHEEP, W5QDK1_SHEEP, NCL, ANP32E, LOC101113241, W5QJ94_SHEEP
HuR (ELAVL1) binds and stabilizes mRNA: W5NPF6_SHEEP, TSPYL6, W5P1P4_SHEEP, W5P2I7_SHEEP, W5P390_SHEEP, MCPH1, W5P9P7_SHEEP, W5PAK2_SHEEP, ANP32B, SET, W5Q037_SHEEP, W5Q368_SHEEP, W5Q6D1_SHEEP, ANP32A, W5QDG2_SHEEP, ANP32E, W5QJ94_SHEEP
HuR (ELAVL1) binds and stabilizes mRNA: W5NPF6_SHEEP, W5P1P4_SHEEP, W5P2I7_SHEEP, MCPH1, W5P9P7_SHEEP, W5PAK2_SHEEP, ANP32B, SET, W5Q368_SHEEP, ANP32A, W5QDG2_SHEEP, ANP32E
Acidic leucine-rich nuclear phosphoprotein 32, and Nucleosome assembly protein (NAP): W5NPF6_SHEEP, W5P9P7_SHEEP, W5PAK2_SHEEP, SET, ANP32A, ANP32E
Nucleoplasmin family, and Nucleosome assembly protein (NAP): W5NRE2_SHEEP, W5NV59_SHEEP, W5NXV4_SHEEP, W5P1Q1_SHEEP, W5P1W7_SHEEP, W5P602_SHEEP, W5P9H7_SHEEP, W5PHU0_SHEEP, W5PUT9_SHEEP, W5PW68_SHEEP, LOC101119456, NPM3, LOC101113241-2, W5QCK7_SHEEP, W5QDK1_SHEEP, NCL, LOC101113241
Mixed, incl. Nucleoplasmin family, and Nucleolin, RNA recognition motif 2: W5NXV4_SHEEP, W5P1Q1_SHEEP, W5P1W7_SHEEP, W5P602_SHEEP, W5P9H7_SHEEP, W5PUT9_SHEEP, W5PW68_SHEEP, LOC101119456, NPM3, LOC101113241-2, NCL, LOC101113241
Nucleolin, RNA recognition motif 2, and Nucleoplasmin/nucleophosmin domain: W5P1W7_SHEEP, W5PW68_SHEEP, LOC101119456, NPM3, NCL, LOC101113241
Mixed, incl. Protein FAM222, and Renin secretion into blood stream: NAP1L4, SUCNR1, SCYL3, GORAB, PCDH18, FAM222A, SCYL1
Mixed, incl. REKLES domain, and RNA 3 uridylation: CLMP, SHPRH, ENSOARP00000003109, ARID3B, LIN28A, TUT4, TUT7, W5PGT8_SHEEP, ARID3C, ARID3A, HMGA1, LIN28B, IGF2BP3, TLE2, W5PZN3_SHEEP, MYBL1, PHTF2, W5QFF1_SHEEP, IGF2BP2, DIS3L2
Mixed, incl. RNA 3 uridylation, and miRNA catabolic process: ENSOARP00000003109, LIN28A, TUT4, TUT7, W5PGT8_SHEEP, ARID3C, HMGA1, LIN28B, IGF2BP3, W5PZN3_SHEEP, MYBL1, W5QFF1_SHEEP, IGF2BP2, DIS3L2
RNA 3 uridylation, and Rrp44-like cold shock domain: LIN28A, TUT4, TUT7, W5QFF1_SHEEP, DIS3L2
Mixed, incl. N6-methyladenosine-containing RNA binding, and LMSTEN motif: ENSOARP00000003109, HMGA1, LIN28B, IGF2BP3, MYBL1, IGF2BP2
Mixed, incl. REKLES domain, and PHTF1/2, N-terminal: CLMP, SHPRH, ARID3B, ARID3A, TLE2, PHTF2
Mostly uncharacterized, incl. Glycosyl hydrolase family 99, and Calmodulin-dependent protein kinase activity: HSPBP1, FCAR, MKNK1, W5NX43_SHEEP, CSPG5, RCOR2, PLS1, W5PCB3_SHEEP, ARHGEF1, ARL6IP5, AEN, NPAT, DGLUCY, MANEA, ZNF143, ACOX3, MKNK2, MFAP3L, PAK1IP1, MANEAL, ZMAT3
